MapMan bin: Protein biosynthesis > ribosome biogenesis > rRNA biosynthesis > RNA helicase (ROK1)
Species: Brassica napus
Database: MapMan bin assignment (PLAZA 5.0)
Identifier: 17.1.1.6
Parent bin: Protein biosynthesis > ribosome biogenesis > rRNA biosynthesis

Genes assigned to this bin (1):
- A01p42180
